A KEGG organism pathway
Organism: Truepera radiovictrix (Prokaryotes > Bacteria > Deinococcota > Truepera)
Derived from the reference map by orthology, which does not show that the pathway is active here.

[Reaction sequence 1]
Step 1: D-Fructose 6-phosphate + D-Glyceraldehyde 3-phosphate <=> D-Erythrose 4-phosphate + D-Xylulose 5-phosphate (R01067, EC 2.2.1.1). Catalysed by transketolase: Trad_2560.
Step 2: D-Erythrose 4-phosphate + D-Fructose 6-phosphate <=> Sedoheptulose 7-phosphate + D-Glyceraldehyde 3-phosphate. Sedoheptulose 7-phosphate + D-Glyceraldehyde 3-phosphate <=> D-Erythrose 4-phosphate + D-Fructose 6-phosphate (R08575, EC 2.2.1.2). Catalysed by transaldolase: Trad_1769, Trad_2293.
Step 3: Sedoheptulose 7-phosphate + D-Glyceraldehyde 3-phosphate <=> D-Ribose 5-phosphate + D-Xylulose 5-phosphate (R01641, EC 2.2.1.1). Catalysed by transketolase: Trad_2560.
Step 4: D-Xylulose 5-phosphate <=> D-Ribulose 5-phosphate. D-Ribulose 5-phosphate <=> D-Xylulose 5-phosphate (R01529, EC 5.1.3.1). Catalysed by ribulose-phosphate 3-epimerase: Trad_1088.
Step 5: D-Ribulose 5-phosphate <=> D-Ribose 5-phosphate. D-Ribose 5-phosphate <=> D-Ribulose 5-phosphate (R01056, EC 5.3.1.6). Catalysed by ribose 5-phosphate isomerase A: Trad_0174.

[Reaction sequence 2 (genes listed for only part of it)]
Step 1: beta-D-Glucose 6-phosphate => D-Glucono-1,5-lactone 6-phosphate. beta-D-Glucose 6-phosphate + NADP+ <=> D-Glucono-1,5-lactone 6-phosphate + NADPH + H+ (R02736, EC 1.1.1.363, 1.1.1.49). Catalysed by glucose-6-phosphate 1-dehydrogenase: Trad_1970, Trad_2275. Alternatively: beta-D-Glucose 6-phosphate + NAD+ <=> D-Glucono-1,5-lactone 6-phosphate + NADH + H+ (R10907, EC 1.1.1.363). Catalysed by glucose-6-phosphate 1-dehydrogenase: Trad_1970, Trad_2275.
Step 2: D-Glucono-1,5-lactone 6-phosphate => 6-Phospho-D-gluconate. Reaction R02035. No gene is listed for this step.
Step 3: 6-Phospho-D-gluconate => D-Ribulose 5-phosphate. 6-Phospho-D-gluconate + NADP+ <=> D-Ribulose 5-phosphate + CO2 + NADPH + H+ (R01528, EC 1.1.1.44). Catalysed by 6-phosphogluconate dehydrogenase: Trad_1523, Trad_1969. Alternatively: 6-Phospho-D-gluconate + NAD+ <=> D-Ribulose 5-phosphate + CO2 + NADH + H+ (R10221, EC 1.1.1.343). Catalysed by 6-phosphogluconate dehydrogenase: Trad_1523, Trad_1969.
Step 4: D-Ribulose 5-phosphate <=> D-Xylulose 5-phosphate. Reaction R01529 (Trad_1088), as in step 4 of reaction sequence 1.
Step 5: From the product of step 3: D-Ribulose 5-phosphate <=> D-Ribose 5-phosphate. Reaction R01056 (Trad_0174), as in step 5 of reaction sequence 1.
Step 6: D-Ribose 5-phosphate + D-Xylulose 5-phosphate <=> Sedoheptulose 7-phosphate + D-Glyceraldehyde 3-phosphate. Reaction R01641 (Trad_2560), as in step 3 of reaction sequence 1.
Step 7: Sedoheptulose 7-phosphate + D-Glyceraldehyde 3-phosphate <=> D-Erythrose 4-phosphate + D-Fructose 6-phosphate. Reaction R08575 (Trad_1769, Trad_2293), as in step 2 of reaction sequence 1.
Step 8: D-Erythrose 4-phosphate + D-Xylulose 5-phosphate <=> D-Fructose 6-phosphate + D-Glyceraldehyde 3-phosphate. Reaction R01067 (Trad_2560), as in step 1 of reaction sequence 1.
Step 9: D-Fructose 6-phosphate <=> alpha-D-Glucose 6-phosphate. alpha-D-Glucose 6-phosphate <=> D-Fructose 6-phosphate (R13199, EC 5.3.1.9). Catalysed by glucose-6-phosphate isomerase: Trad_2223.
Step 10: alpha-D-Glucose 6-phosphate <=> beta-D-Glucose 6-phosphate (R02739, EC 5.3.1.9). Catalysed by glucose-6-phosphate isomerase: Trad_2223.

[Reaction sequence 3 (genes listed for only part of it)]
Step 1: D-Ribulose 5-phosphate + Formaldehyde <=> D-arabino-Hex-3-ulose 6-phosphate. Reaction R05338. No gene is listed for this step.
Step 2: D-arabino-Hex-3-ulose 6-phosphate <=> D-Fructose 6-phosphate. Reaction R05339. No gene is listed for this step.
Step 3: D-Fructose 6-phosphate => D-Fructose 1,6-bisphosphate. ATP + D-Fructose 6-phosphate <=> ADP + D-Fructose 1,6-bisphosphate (R00756, EC 2.7.1.11). Catalysed by 6-phosphofructokinase 1: Trad_1963; 6-phosphofructokinase 2: Trad_0500.
Step 4: D-Fructose 1,6-bisphosphate <=> D-Glyceraldehyde 3-phosphate. D-Fructose 1,6-bisphosphate <=> Glycerone phosphate + D-Glyceraldehyde 3-phosphate (R01068, EC 4.1.2.13). Catalysed by fructose-bisphosphate aldolase, class II: Trad_1224, Trad_1278.

[Further reactions]
- D-Ribose 5-phosphate <=> 5-Phospho-alpha-D-ribose 1-diphosphate. ATP + D-Ribose 5-phosphate <=> AMP + 5-Phospho-alpha-D-ribose 1-diphosphate (R01049, EC 2.7.6.1). Catalysed by ribose-phosphate pyrophosphokinase: Trad_2151.
- D-Fructose 1,6-bisphosphate => D-Fructose 6-phosphate. D-Fructose 1,6-bisphosphate + H2O <=> D-Fructose 6-phosphate + Orthophosphate (R00762, EC 3.1.3.11). Catalysed by fructose-1,6-bisphosphatase II: Trad_2595.
- alpha-D-Glucose 6-phosphate <=> beta-D-Fructose 6-phosphate (R02740, EC 5.3.1.9). Catalysed by glucose-6-phosphate isomerase: Trad_2223.
- D-Gluconic acid => 6-Phospho-D-gluconate. ATP + D-Gluconic acid <=> ADP + 6-Phospho-D-gluconate (R01737, EC 2.7.1.12). Catalysed by gluconokinase: Trad_0658; gluconokinase: Trad_0451.
- D-Glycerate => 2-Phospho-D-glycerate. D-Glycerate + ATP <=> 2-Phospho-D-glycerate + ADP (R08572, EC 2.7.1.165). Catalysed by glycerate 2-kinase: Trad_2945.
- D-Ribose <=> D-Ribose 5-phosphate. ATP + D-Ribose <=> ADP + D-Ribose 5-phosphate (R01051, EC 2.7.1.15). Catalysed by ribokinase: Trad_0706, Trad_2547.
- alpha-D-Ribose 1-phosphate <=> D-Ribose 5-phosphate (R01057, EC 5.4.2.2, 5.4.2.7). Catalysed by phosphoglucomutase: Trad_0749; phosphopentomutase: Trad_1069.
- 2-Deoxy-D-ribose 1-phosphate <=> 2-Deoxy-D-ribose 5-phosphate (R02749, EC 5.4.2.7). Catalysed by phosphopentomutase: Trad_1069.
- 2-Deoxy-D-ribose 5-phosphate <=> D-Glyceraldehyde 3-phosphate. 2-Deoxy-D-ribose 5-phosphate <=> D-Glyceraldehyde 3-phosphate + Acetaldehyde (R01066, EC 4.1.2.4). Catalysed by deoxyribose-phosphate aldolase: Trad_0835.
- Deoxyribose <=> 2-Deoxy-D-ribose 5-phosphate. 2-Deoxy-D-ribose 5-phosphate + ADP <=> Deoxyribose + ATP (R02750, EC 2.7.1.15). Catalysed by ribokinase: Trad_0706, Trad_2547.

[Compounds on the reference map, across all species]
Pyruvate; D-Glucose; D-Fructose 6-phosphate; D-Ribose 5-phosphate; D-Glyceraldehyde 3-phosphate; 5-Phospho-alpha-D-ribose 1-diphosphate; D-Ribose; 3-Phospho-D-glycerate; D-Glucono-1,5-lactone; D-Ribulose 5-phosphate; 2-Dehydro-3-deoxy-D-gluconate; beta-D-Glucose; D-Xylulose 5-phosphate; D-Gluconic acid; D-Glycerate; D-Erythrose 4-phosphate; 6-Phospho-D-gluconate; D-Fructose 1,6-bisphosphate; D-Glyceraldehyde; alpha-D-Ribose 1-phosphate; 2-Phospho-D-glycerate; alpha-D-Glucose 6-phosphate; 2-Deoxy-D-ribose 1-phosphate; 2-Deoxy-D-ribose 5-phosphate; D-Ribose 1,5-bisphosphate; beta-D-Glucose 6-phosphate; D-Ribulose 1,5-bisphosphate; 6-Phospho-2-dehydro-D-gluconate; D-Glucono-1,5-lactone 6-phosphate; Deoxyribose; Sedoheptulose; 2-Amino-2-deoxy-D-gluconate; 2-Dehydro-3-deoxy-6-phospho-D-gluconate; Sedoheptulose 7-phosphate; D-arabino-Hex-3-ulose 6-phosphate; 2-Keto-D-gluconic acid; D-Glucosaminate-6-phosphate

This pathway is Pentose phosphate pathway - Truepera radiovictrix.
KEGG pathway tra00030
Class: Metabolism > Carbohydrate metabolism

The pentose phosphate pathway is a process of glucose turnover that produces NADPH as reducing equivalents and pentoses as essential parts of nucleotides. There are two different phases in the pathway. One is irreversible oxidative phase in which glucose-6P is converted to ribulose-5P by oxidative decarboxylation, and NADPH is generated. The other is reversible non-oxidative phase in which phosphorylated sugars are interconverted to generate xylulose-5P, ribulose-5P, and ribose-5P. Phosphoribosyl pyrophosphate (PRPP) formed from ribose-5P is an activated compound used in the biosynthesis of histidine and purine/pyrimidine nucleotides. This pathway map also shows the Entner-Doudoroff pathway where 6-P-gluconate is dehydrated and then cleaved into pyruvate and glyceraldehyde-3P.

[Modules complete in this genome]
- PRPP biosynthesis, ribose-5P => PRPP (M00005)
- Pentose phosphate pathway, non-oxidative phase, fructose-6P => ribose-5P (M00007)

[Related pathways]
- Glycolysis / Gluconeogenesis; Pentose and glucuronate interconversions; Galactose metabolism; Purine metabolism; Pyrimidine metabolism; Histidine metabolism; Glyoxylate and dicarboxylate metabolism; Vitamin B6 metabolism
